# LOC_Os05g28350 targets (part 6 of 7)

Organism: Oryza sativa Japonica Group
Source: PlantRegMap

Genes with the motif in their promoter, continued:
LOC_Os08g38690 LOC_Os08g38730 LOC_Os08g38840 LOC_Os08g38950 LOC_Os08g39000 LOC_Os08g39050 LOC_Os08g39070 LOC_Os08g39130 LOC_Os08g39150 LOC_Os08g39230 LOC_Os08g39290 LOC_Os08g39320 LOC_Os08g39440 LOC_Os08g39470 LOC_Os08g39480 LOC_Os08g39600 LOC_Os08g39650 LOC_Os08g39670 LOC_Os08g39810 LOC_Os08g39830 LOC_Os08g39880 LOC_Os08g39890 LOC_Os08g39960 LOC_Os08g40010 LOC_Os08g40020
LOC_Os08g40030 LOC_Os08g40070 LOC_Os08g40110 LOC_Os08g40120 LOC_Os08g40140 LOC_Os08g40170 LOC_Os08g40180 LOC_Os08g40220 LOC_Os08g40230 LOC_Os08g40240 LOC_Os08g40250 LOC_Os08g40260 LOC_Os08g40410 LOC_Os08g40510 LOC_Os08g40555 LOC_Os08g40570 LOC_Os08g40580 LOC_Os08g40610 LOC_Os08g40630 LOC_Os08g40670 LOC_Os08g40720 LOC_Os08g40750 LOC_Os08g40860 LOC_Os08g40890 LOC_Os08g40919
LOC_Os08g41000 LOC_Os08g41350 LOC_Os08g41380 LOC_Os08g41390 LOC_Os08g41410 LOC_Os08g41420 LOC_Os08g41480 LOC_Os08g41540 LOC_Os08g41590 LOC_Os08g41630 LOC_Os08g41690 LOC_Os08g41710 LOC_Os08g41790 LOC_Os08g41810 LOC_Os08g41840 LOC_Os08g41860 LOC_Os08g41910 LOC_Os08g41920 LOC_Os08g41930 LOC_Os08g41940 LOC_Os08g41980 LOC_Os08g42020 LOC_Os08g42320 LOC_Os08g42330 LOC_Os08g42340
LOC_Os08g42370 LOC_Os08g42380 LOC_Os08g42390 LOC_Os08g42480 LOC_Os08g42490 LOC_Os08g42510 LOC_Os08g42540 LOC_Os08g42550 LOC_Os08g42760 LOC_Os08g42770 LOC_Os08g42790 LOC_Os08g42820 LOC_Os08g42910 LOC_Os08g42920 LOC_Os08g42950 LOC_Os08g43040 LOC_Os08g43080 LOC_Os08g43120 LOC_Os08g43200 LOC_Os08g43360 LOC_Os08g43380 LOC_Os08g43550 LOC_Os08g43590 LOC_Os08g43640 LOC_Os08g43730
LOC_Os08g44030 LOC_Os08g44060 LOC_Os08g44080 LOC_Os08g44124 LOC_Os08g44160 LOC_Os08g44170 LOC_Os08g44190 LOC_Os08g44210 LOC_Os08g44220 LOC_Os08g44240 LOC_Os08g44250 LOC_Os08g44300 LOC_Os08g44310 LOC_Os08g44380 LOC_Os08g44420 LOC_Os08g44440 LOC_Os08g44450 LOC_Os08g44480 LOC_Os08g44520 LOC_Os08g44540 LOC_Os08g44560 LOC_Os08g44610 LOC_Os08g44650 LOC_Os08g44660 LOC_Os08g44740
LOC_Os08g44900 LOC_Os08g44960 LOC_Os08g44980 LOC_Os08g45000 LOC_Os08g45010 LOC_Os08g45040 LOC_Os08g45050 LOC_Os08g45080 LOC_Os08g45120 LOC_Os08g45130 LOC_Os08g45140 LOC_Os08g45180 LOC_Os08g45270 LOC_Os09g01050 LOC_Os09g01090 LOC_Os09g01160 LOC_Os09g01180 LOC_Os09g01210 LOC_Os09g01280 LOC_Os09g01410 LOC_Os09g01420 LOC_Os09g01500 LOC_Os09g01580 LOC_Os09g01610 LOC_Os09g01620
LOC_Os09g01670 LOC_Os09g01680 LOC_Os09g01690 LOC_Os09g01900 LOC_Os09g01940 LOC_Os09g02120 LOC_Os09g02200 LOC_Os09g02300 LOC_Os09g02330 LOC_Os09g02350 LOC_Os09g02370 LOC_Os09g02380 LOC_Os09g02420 LOC_Os09g02450 LOC_Os09g02470 LOC_Os09g02490 LOC_Os09g02530 LOC_Os09g02630 LOC_Os09g02640 LOC_Os09g02690 LOC_Os09g02830 LOC_Os09g02860 LOC_Os09g02870 LOC_Os09g02900 LOC_Os09g03160
LOC_Os09g03210 LOC_Os09g03230 LOC_Os09g03250 LOC_Os09g03300 LOC_Os09g03310 LOC_Os09g03330 LOC_Os09g03480 LOC_Os09g03670 LOC_Os09g03690 LOC_Os09g03790 LOC_Os09g03820 LOC_Os09g03860 LOC_Os09g03960 LOC_Os09g03980 LOC_Os09g04060 LOC_Os09g04120 LOC_Os09g04210 LOC_Os09g04360 LOC_Os09g04380 LOC_Os09g04384 LOC_Os09g04410 LOC_Os09g04450 LOC_Os09g04490 LOC_Os09g04500 LOC_Os09g04550
LOC_Os09g04560 LOC_Os09g04590 LOC_Os09g04650 LOC_Os09g04670 LOC_Os09g04710 LOC_Os09g04720 LOC_Os09g04850 LOC_Os09g04910 LOC_Os09g05030 LOC_Os09g05040 LOC_Os09g06634 LOC_Os09g06650 LOC_Os09g06810 LOC_Os09g06860 LOC_Os09g06990 LOC_Os09g07040 LOC_Os09g07100 LOC_Os09g07120 LOC_Os09g07150 LOC_Os09g07330 LOC_Os09g07390 LOC_Os09g07420 LOC_Os09g07480 LOC_Os09g07490 LOC_Os09g07540
LOC_Os09g07560 LOC_Os09g07570 LOC_Os09g07770 LOC_Os09g07780 LOC_Os09g07820 LOC_Os09g07920 LOC_Os09g07960 LOC_Os09g08000 LOC_Os09g08150 LOC_Os09g08330 LOC_Os09g08370 LOC_Os09g08379 LOC_Os09g08430 LOC_Os09g08460 LOC_Os09g08470 LOC_Os09g08520 LOC_Os09g08730 LOC_Os09g08760 LOC_Os09g08840 LOC_Os09g09010 LOC_Os09g09030 LOC_Os09g09290 LOC_Os09g09310 LOC_Os09g09330 LOC_Os09g09360
LOC_Os09g09450 LOC_Os09g09460 LOC_Os09g09650 LOC_Os09g09790 LOC_Os09g09810 LOC_Os09g09944 LOC_Os09g10000 LOC_Os09g10020 LOC_Os09g10204 LOC_Os09g10230 LOC_Os09g10270 LOC_Os09g10280 LOC_Os09g10300 LOC_Os09g10360 LOC_Os09g10370 LOC_Os09g10400 LOC_Os09g10610 LOC_Os09g10620 LOC_Os09g10670 LOC_Os09g10690 LOC_Os09g10780 LOC_Os09g10850 LOC_Os09g10860 LOC_Os09g10910 LOC_Os09g10950
LOC_Os09g10960 LOC_Os09g11005 LOC_Os09g11210 LOC_Os09g11240 LOC_Os09g11250 LOC_Os09g11350 LOC_Os09g11410 LOC_Os09g11460 LOC_Os09g11580 LOC_Os09g11800 LOC_Os09g11830 LOC_Os09g12000 LOC_Os09g12050 LOC_Os09g12180 LOC_Os09g12210 LOC_Os09g12270 LOC_Os09g12360 LOC_Os09g12450 LOC_Os09g12500 LOC_Os09g12510 LOC_Os09g12540 LOC_Os09g12550 LOC_Os09g12590 LOC_Os09g12600 LOC_Os09g12615
LOC_Os09g12620 LOC_Os09g12630 LOC_Os09g12680 LOC_Os09g12910 LOC_Os09g12920 LOC_Os09g12950 LOC_Os09g12980 LOC_Os09g13110 LOC_Os09g13130 LOC_Os09g13150 LOC_Os09g13220 LOC_Os09g13230 LOC_Os09g13290 LOC_Os09g13360 LOC_Os09g13420 LOC_Os09g13490 LOC_Os09g13530 LOC_Os09g13680 LOC_Os09g13920 LOC_Os09g13970 LOC_Os09g14110 LOC_Os09g14190 LOC_Os09g14240 LOC_Os09g14260 LOC_Os09g14320
LOC_Os09g14400 LOC_Os09g14550 LOC_Os09g14630 LOC_Os09g14880 LOC_Os09g14890 LOC_Os09g15150 LOC_Os09g15220 LOC_Os09g15284 LOC_Os09g15310 LOC_Os09g15320 LOC_Os09g15350 LOC_Os09g15400 LOC_Os09g15520 LOC_Os09g15530 LOC_Os09g15540 LOC_Os09g15550 LOC_Os09g15560 LOC_Os09g15590 LOC_Os09g15620 LOC_Os09g15660 LOC_Os09g15680 LOC_Os09g15690 LOC_Os09g15740 LOC_Os09g15750 LOC_Os09g15760
LOC_Os09g15800 LOC_Os09g15810 LOC_Os09g15830 LOC_Os09g15850 LOC_Os09g15870 LOC_Os09g15880 LOC_Os09g15910 LOC_Os09g15930 LOC_Os09g15970 LOC_Os09g15980 LOC_Os09g16000 LOC_Os09g16070 LOC_Os09g16320 LOC_Os09g16330 LOC_Os09g16380 LOC_Os09g16420 LOC_Os09g16440 LOC_Os09g16660 LOC_Os09g16870 LOC_Os09g16920 LOC_Os09g16990 LOC_Os09g17040 LOC_Os09g17049 LOC_Os09g17080 LOC_Os09g17120
LOC_Os09g17180 LOC_Os09g17200 LOC_Os09g17240 LOC_Os09g17260 LOC_Os09g17270 LOC_Os09g17430 LOC_Os09g17440 LOC_Os09g17510 LOC_Os09g17660 LOC_Os09g17670 LOC_Os09g17680 LOC_Os09g17700 LOC_Os09g17780 LOC_Os09g17800 LOC_Os09g18020 LOC_Os09g18040 LOC_Os09g18050 LOC_Os09g18320 LOC_Os09g18450 LOC_Os09g18520 LOC_Os09g18560 LOC_Os09g19136 LOC_Os09g19150 LOC_Os09g19210 LOC_Os09g19274
LOC_Os09g19290 LOC_Os09g19340 LOC_Os09g19380 LOC_Os09g19390 LOC_Os09g19570 LOC_Os09g19580 LOC_Os09g19690 LOC_Os09g19700 LOC_Os09g19734 LOC_Os09g19750 LOC_Os09g19780 LOC_Os09g19800 LOC_Os09g19830 LOC_Os09g19900 LOC_Os09g19910 LOC_Os09g19920 LOC_Os09g19950 LOC_Os09g19980 LOC_Os09g20050 LOC_Os09g20210 LOC_Os09g20320 LOC_Os09g20350 LOC_Os09g20360 LOC_Os09g20390 LOC_Os09g20470
LOC_Os09g20510 LOC_Os09g20520 LOC_Os09g20530 LOC_Os09g20550 LOC_Os09g20560 LOC_Os09g20570 LOC_Os09g20600 LOC_Os09g20630 LOC_Os09g20650 LOC_Os09g20700 LOC_Os09g20740 LOC_Os09g20790 LOC_Os09g20810 LOC_Os09g20820 LOC_Os09g20860 LOC_Os09g20890 LOC_Os09g20910 LOC_Os09g20940 LOC_Os09g20960 LOC_Os09g20970 LOC_Os09g21030 LOC_Os09g21040 LOC_Os09g21050 LOC_Os09g21090 LOC_Os09g21100
LOC_Os09g21110 LOC_Os09g21120 LOC_Os09g21130 LOC_Os09g21160 LOC_Os09g21170 LOC_Os09g21210 LOC_Os09g21240 LOC_Os09g21250 LOC_Os09g21260 LOC_Os09g21350 LOC_Os09g21360 LOC_Os09g21460 LOC_Os09g21500 LOC_Os09g21510 LOC_Os09g21540 LOC_Os09g21630 LOC_Os09g21720 LOC_Os09g21780 LOC_Os09g21810 LOC_Os09g21830 LOC_Os09g21840 LOC_Os09g21900 LOC_Os09g22080 LOC_Os09g22140 LOC_Os09g22280
LOC_Os09g22320 LOC_Os09g22490 LOC_Os09g22500 LOC_Os09g22550 LOC_Os09g23050 LOC_Os09g23170 LOC_Os09g23180 LOC_Os09g23260 LOC_Os09g23290 LOC_Os09g23370 LOC_Os09g23430 LOC_Os09g23440 LOC_Os09g23460 LOC_Os09g23480 LOC_Os09g23580 LOC_Os09g23630 LOC_Os09g23690 LOC_Os09g23700 LOC_Os09g23740 LOC_Os09g23850 LOC_Os09g23870 LOC_Os09g24050 LOC_Os09g24320 LOC_Os09g24430 LOC_Os09g24500
LOC_Os09g24610 LOC_Os09g24630 LOC_Os09g24640 LOC_Os09g24660 LOC_Os09g24670 LOC_Os09g24680 LOC_Os09g24690 LOC_Os09g24730 LOC_Os09g24770 LOC_Os09g24850 LOC_Os09g24940 LOC_Os09g24954 LOC_Os09g25040 LOC_Os09g25050 LOC_Os09g25150 LOC_Os09g25220 LOC_Os09g25240 LOC_Os09g25260 LOC_Os09g25290 LOC_Os09g25310 LOC_Os09g25350 LOC_Os09g25370 LOC_Os09g25390 LOC_Os09g25440 LOC_Os09g25580
LOC_Os09g25590 LOC_Os09g25600 LOC_Os09g25640 LOC_Os09g25770 LOC_Os09g25865 LOC_Os09g25880 LOC_Os09g25910 LOC_Os09g25934 LOC_Os09g25945 LOC_Os09g25950 LOC_Os09g26010 LOC_Os09g26040 LOC_Os09g26050 LOC_Os09g26060 LOC_Os09g26110 LOC_Os09g26170 LOC_Os09g26190 LOC_Os09g26230 LOC_Os09g26240 LOC_Os09g26250 LOC_Os09g26270 LOC_Os09g26280 LOC_Os09g26330 LOC_Os09g26350 LOC_Os09g26420
LOC_Os09g26430 LOC_Os09g26470 LOC_Os09g26520 LOC_Os09g26530 LOC_Os09g26554 LOC_Os09g26580 LOC_Os09g26610 LOC_Os09g26650 LOC_Os09g26740 LOC_Os09g26800 LOC_Os09g26820 LOC_Os09g26830 LOC_Os09g26900 LOC_Os09g27040 LOC_Os09g27070 LOC_Os09g27090 LOC_Os09g27120 LOC_Os09g27140 LOC_Os09g27190 LOC_Os09g27210 LOC_Os09g27240 LOC_Os09g27250 LOC_Os09g27310 LOC_Os09g27370 LOC_Os09g27390
LOC_Os09g27410 LOC_Os09g27460 LOC_Os09g27470 LOC_Os09g27540 LOC_Os09g27550 LOC_Os09g27570 LOC_Os09g27610 LOC_Os09g27640 LOC_Os09g27734 LOC_Os09g27850 LOC_Os09g27880 LOC_Os09g27900 LOC_Os09g28090 LOC_Os09g28170 LOC_Os09g28190 LOC_Os09g28250 LOC_Os09g28270 LOC_Os09g28300 LOC_Os09g28440 LOC_Os09g28540 LOC_Os09g28560 LOC_Os09g28590 LOC_Os09g28810 LOC_Os09g28940 LOC_Os09g29050
LOC_Os09g29060 LOC_Os09g29080 LOC_Os09g29150 LOC_Os09g29190 LOC_Os09g29270 LOC_Os09g29284 LOC_Os09g29370 LOC_Os09g29510 LOC_Os09g29750 LOC_Os09g29760 LOC_Os09g29790 LOC_Os09g29800 LOC_Os09g29910 LOC_Os09g30050 LOC_Os09g30060 LOC_Os09g30140 LOC_Os09g30160 LOC_Os09g30170 LOC_Os09g30180 LOC_Os09g30190 LOC_Os09g30200 LOC_Os09g30290 LOC_Os09g30310 LOC_Os09g30330 LOC_Os09g30410
LOC_Os09g30498 LOC_Os09g31050 LOC_Os09g31060 LOC_Os09g31120 LOC_Os09g31130 LOC_Os09g31140 LOC_Os09g31180 LOC_Os09g31190 LOC_Os09g31200 LOC_Os09g31210 LOC_Os09g31280 LOC_Os09g31350 LOC_Os09g31434 LOC_Os09g31438 LOC_Os09g31486 LOC_Os09g31498 LOC_Os09g31518 LOC_Os09g31522 LOC_Os09g31990 LOC_Os09g32020 LOC_Os09g32025 LOC_Os09g32040 LOC_Os09g32070 LOC_Os09g32095 LOC_Os09g32120
LOC_Os09g32130 LOC_Os09g32140 LOC_Os09g32190 LOC_Os09g32200 LOC_Os09g32220 LOC_Os09g32274 LOC_Os09g32290 LOC_Os09g32300 LOC_Os09g32350 LOC_Os09g32360 LOC_Os09g32370 LOC_Os09g32440 LOC_Os09g32500 LOC_Os09g32520 LOC_Os09g32540 LOC_Os09g32570 LOC_Os09g32590 LOC_Os09g32650 LOC_Os09g32660 LOC_Os09g32710 LOC_Os09g32750 LOC_Os09g32800 LOC_Os09g32810 LOC_Os09g32830 LOC_Os09g32850
LOC_Os09g32870 LOC_Os09g32880 LOC_Os09g32944 LOC_Os09g32968 LOC_Os09g32972 LOC_Os09g33480 LOC_Os09g33540 LOC_Os09g33710 LOC_Os09g33720 LOC_Os09g33740 LOC_Os09g33770 LOC_Os09g33820 LOC_Os09g33830 LOC_Os09g33870 LOC_Os09g33882 LOC_Os09g33960 LOC_Os09g33992 LOC_Os09g34000 LOC_Os09g34010 LOC_Os09g34120 LOC_Os09g34130 LOC_Os09g34214 LOC_Os09g34240 LOC_Os09g34250 LOC_Os09g34260
LOC_Os09g34310 LOC_Os09g34330 LOC_Os09g34847 LOC_Os09g34860 LOC_Os09g34910 LOC_Os09g34930 LOC_Os09g34950 LOC_Os09g35000 LOC_Os09g35580 LOC_Os09g35640 LOC_Os09g35670 LOC_Os09g35690 LOC_Os09g35720 LOC_Os09g35740 LOC_Os09g35770 LOC_Os09g35830 LOC_Os09g35850 LOC_Os09g35870 LOC_Os09g35900 LOC_Os09g35960 LOC_Os09g35970 LOC_Os09g36060 LOC_Os09g36090 LOC_Os09g36100 LOC_Os09g36180
LOC_Os09g36210 LOC_Os09g36230 LOC_Os09g36290 LOC_Os09g36420 LOC_Os09g36440 LOC_Os09g36460 LOC_Os09g36480 LOC_Os09g36490 LOC_Os09g36500 LOC_Os09g36510 LOC_Os09g36530 LOC_Os09g36540 LOC_Os09g36550 LOC_Os09g36590 LOC_Os09g36690 LOC_Os09g36735 LOC_Os09g36740 LOC_Os09g36760 LOC_Os09g36770 LOC_Os09g36810 LOC_Os09g36820 LOC_Os09g36840 LOC_Os09g36860 LOC_Os09g36870 LOC_Os09g36890
LOC_Os09g36900 LOC_Os09g36930 LOC_Os09g36982 LOC_Os09g37050 LOC_Os09g37260 LOC_Os09g37290 LOC_Os09g37320 LOC_Os09g37446 LOC_Os09g37540 LOC_Os09g37570 LOC_Os09g37600 LOC_Os09g37680 LOC_Os09g37770 LOC_Os09g37870 LOC_Os09g37920 LOC_Os09g37930 LOC_Os09g37990 LOC_Os09g38020 LOC_Os09g38060 LOC_Os09g38104 LOC_Os09g38200 LOC_Os09g38239 LOC_Os09g38310 LOC_Os09g38330 LOC_Os09g38370
LOC_Os09g38390 LOC_Os09g38400 LOC_Os09g38500 LOC_Os09g38510 LOC_Os09g38530 LOC_Os09g38540 LOC_Os09g38570 LOC_Os09g38590 LOC_Os09g38600 LOC_Os09g38610 LOC_Os09g38680 LOC_Os09g38740 LOC_Os09g38750 LOC_Os09g38755 LOC_Os09g38777 LOC_Os09g38800 LOC_Os09g38890 LOC_Os09g39034 LOC_Os09g39080 LOC_Os09g39100 LOC_Os09g39130 LOC_Os09g39220 LOC_Os09g39260 LOC_Os09g39320 LOC_Os09g39330
LOC_Os09g39360 LOC_Os09g39380 LOC_Os09g39390 LOC_Os09g39430 LOC_Os09g39440 LOC_Os09g39540 LOC_Os09g39590 LOC_Os09g39594 LOC_Os09g39630 LOC_Os09g39660 LOC_Os09g39700 LOC_Os09g39790 LOC_Os09g39960 LOC_Os09g39970 LOC_Os10g01060 LOC_Os10g01250 LOC_Os10g01310 LOC_Os10g01430 LOC_Os10g01450 LOC_Os10g01460 LOC_Os10g01520 LOC_Os10g01540 LOC_Os10g01710 LOC_Os10g01730 LOC_Os10g01820
LOC_Os10g01840 LOC_Os10g01910 LOC_Os10g02000 LOC_Os10g02050 LOC_Os10g02120 LOC_Os10g02340 LOC_Os10g02350 LOC_Os10g02400 LOC_Os10g02509 LOC_Os10g02630 LOC_Os10g02650 LOC_Os10g02680 LOC_Os10g02700 LOC_Os10g02780 LOC_Os10g02830 LOC_Os10g02950 LOC_Os10g03060 LOC_Os10g03240 LOC_Os10g03280 LOC_Os10g03300 LOC_Os10g03310 LOC_Os10g03530 LOC_Os10g03550 LOC_Os10g03630 LOC_Os10g03700
LOC_Os10g03800 LOC_Os10g04000 LOC_Os10g04010 LOC_Os10g04020 LOC_Os10g04030 LOC_Os10g04050 LOC_Os10g04074 LOC_Os10g04610 LOC_Os10g04750 LOC_Os10g04760 LOC_Os10g04770 LOC_Os10g04780 LOC_Os10g04850 LOC_Os10g04870 LOC_Os10g05010 LOC_Os10g05050 LOC_Os10g05120 LOC_Os10g05200 LOC_Os10g05210 LOC_Os10g05220 LOC_Os10g05240 LOC_Os10g05329 LOC_Os10g05360 LOC_Os10g05430 LOC_Os10g05500
LOC_Os10g05520 LOC_Os10g05540 LOC_Os10g05550 LOC_Os10g05590 LOC_Os10g05710 LOC_Os10g05800 LOC_Os10g05890 LOC_Os10g05940 LOC_Os10g06020 LOC_Os10g06080 LOC_Os10g06100 LOC_Os10g06310 LOC_Os10g06360 LOC_Os10g06390 LOC_Os10g06600 LOC_Os10g06650 LOC_Os10g06690 LOC_Os10g06700 LOC_Os10g06740 LOC_Os10g06760 LOC_Os10g06800 LOC_Os10g06810 LOC_Os10g06930 LOC_Os10g07060 LOC_Os10g07080
LOC_Os10g07114 LOC_Os10g07120 LOC_Os10g07130 LOC_Os10g07180 LOC_Os10g07280 LOC_Os10g07310 LOC_Os10g07430 LOC_Os10g07450 LOC_Os10g07546 LOC_Os10g07554 LOC_Os10g07576 LOC_Os10g07602 LOC_Os10g08002 LOC_Os10g08040 LOC_Os10g08110 LOC_Os10g08120 LOC_Os10g08130 LOC_Os10g08180 LOC_Os10g08240 LOC_Os10g08260 LOC_Os10g08490 LOC_Os10g08550 LOC_Os10g08570 LOC_Os10g08790 LOC_Os10g08800
LOC_Os10g08830 LOC_Os10g08840 LOC_Os10g08850 LOC_Os10g08940 LOC_Os10g08950 LOC_Os10g08960 LOC_Os10g08980 LOC_Os10g09090 LOC_Os10g09130 LOC_Os10g09150 LOC_Os10g09190 LOC_Os10g09200 LOC_Os10g09290 LOC_Os10g09590 LOC_Os10g09620 LOC_Os10g09700 LOC_Os10g09740 LOC_Os10g09750 LOC_Os10g09790 LOC_Os10g09800 LOC_Os10g09820 LOC_Os10g09880 LOC_Os10g09890 LOC_Os10g09900 LOC_Os10g09950
LOC_Os10g09990 LOC_Os10g10230 LOC_Os10g10260 LOC_Os10g10270 LOC_Os10g10410 LOC_Os10g10450 LOC_Os10g10480 LOC_Os10g10500 LOC_Os10g10530 LOC_Os10g10580 LOC_Os10g10630 LOC_Os10g10650 LOC_Os10g10664 LOC_Os10g10680 LOC_Os10g10724 LOC_Os10g10890 LOC_Os10g10904 LOC_Os10g10929 LOC_Os10g10960 LOC_Os10g11160 LOC_Os10g11384 LOC_Os10g11400 LOC_Os10g11520 LOC_Os10g11630 LOC_Os10g11710
LOC_Os10g11730 LOC_Os10g11954 LOC_Os10g11970 LOC_Os10g12090 LOC_Os10g12160 LOC_Os10g12240 LOC_Os10g12300 LOC_Os10g12320 LOC_Os10g12330 LOC_Os10g12354 LOC_Os10g12380 LOC_Os10g12548 LOC_Os10g12610 LOC_Os10g12640 LOC_Os10g12720 LOC_Os10g12804 LOC_Os10g12812 LOC_Os10g13310 LOC_Os10g13360 LOC_Os10g13650 LOC_Os10g13800 LOC_Os10g13900 LOC_Os10g14814 LOC_Os10g15000 LOC_Os10g15020
LOC_Os10g15050 LOC_Os10g15060 LOC_Os10g15079 LOC_Os10g15120 LOC_Os10g15240 LOC_Os10g15310 LOC_Os10g15360 LOC_Os10g15390 LOC_Os10g16430 LOC_Os10g16440 LOC_Os10g16510 LOC_Os10g16530 LOC_Os10g16740 LOC_Os10g16810 LOC_Os10g16840 LOC_Os10g16860 LOC_Os10g16930 LOC_Os10g17000 LOC_Os10g17120 LOC_Os10g17454 LOC_Os10g17489 LOC_Os10g17570 LOC_Os10g17700 LOC_Os10g17740 LOC_Os10g17810
LOC_Os10g17830 LOC_Os10g17920 LOC_Os10g17930 LOC_Os10g17940 LOC_Os10g17980 LOC_Os10g18099 LOC_Os10g18180 LOC_Os10g18220 LOC_Os10g18500 LOC_Os10g18560 LOC_Os10g18704 LOC_Os10g18800 LOC_Os10g18840 LOC_Os10g19010 LOC_Os10g19080 LOC_Os10g19150 LOC_Os10g19210 LOC_Os10g19240 LOC_Os10g19331 LOC_Os10g19850 LOC_Os10g19919 LOC_Os10g20070 LOC_Os10g20210 LOC_Os10g20230 LOC_Os10g20300
LOC_Os10g20470 LOC_Os10g20500 LOC_Os10g20630 LOC_Os10g20640 LOC_Os10g20700 LOC_Os10g20710 LOC_Os10g20750 LOC_Os10g20900 LOC_Os10g20920 LOC_Os10g21070 LOC_Os10g21170 LOC_Os10g21430 LOC_Os10g21470 LOC_Os10g21550 LOC_Os10g21720 LOC_Os10g21890 LOC_Os10g21920 LOC_Os10g21950 LOC_Os10g21970 LOC_Os10g22070 LOC_Os10g22130 LOC_Os10g22150 LOC_Os10g22170 LOC_Os10g22190 LOC_Os10g22356
LOC_Os10g22362 LOC_Os10g22380 LOC_Os10g22394 LOC_Os10g22410 LOC_Os10g22440 LOC_Os10g22450 LOC_Os10g22580 LOC_Os10g22600 LOC_Os10g22700 LOC_Os10g22770 LOC_Os10g22930 LOC_Os10g22960 LOC_Os10g23080 LOC_Os10g23160 LOC_Os10g23204 LOC_Os10g23320 LOC_Os10g23884 LOC_Os10g23940 LOC_Os10g23980 LOC_Os10g24070 LOC_Os10g24090 LOC_Os10g24140 LOC_Os10g24190 LOC_Os10g24400 LOC_Os10g24450
LOC_Os10g24500 LOC_Os10g24600 LOC_Os10g24640 LOC_Os10g24680 LOC_Os10g24710 LOC_Os10g24750 LOC_Os10g24850 LOC_Os10g24860 LOC_Os10g25110 LOC_Os10g25200 LOC_Os10g25210 LOC_Os10g25250 LOC_Os10g25260 LOC_Os10g25400 LOC_Os10g25430 LOC_Os10g25590 LOC_Os10g25600 LOC_Os10g25800 LOC_Os10g25810 LOC_Os10g25930 LOC_Os10g25940 LOC_Os10g25950 LOC_Os10g25980 LOC_Os10g26010 LOC_Os10g26070
LOC_Os10g26130 LOC_Os10g26164 LOC_Os10g26220 LOC_Os10g26240 LOC_Os10g26260 LOC_Os10g26270 LOC_Os10g26280 LOC_Os10g26290 LOC_Os10g26490 LOC_Os10g26550 LOC_Os10g26610 LOC_Os10g26630 LOC_Os10g26650 LOC_Os10g26660 LOC_Os10g26670 LOC_Os10g26700 LOC_Os10g26840 LOC_Os10g26850 LOC_Os10g26980 LOC_Os10g27000 LOC_Os10g27060 LOC_Os10g27150 LOC_Os10g27174 LOC_Os10g27180 LOC_Os10g27190
LOC_Os10g27260 LOC_Os10g27320 LOC_Os10g27330 LOC_Os10g27340 LOC_Os10g27370 LOC_Os10g27380 LOC_Os10g27390 LOC_Os10g27400 LOC_Os10g27450 LOC_Os10g27470 LOC_Os10g28094 LOC_Os10g28130 LOC_Os10g28160 LOC_Os10g28210 LOC_Os10g28230 LOC_Os10g28260 LOC_Os10g28280 LOC_Os10g28290 LOC_Os10g28330 LOC_Os10g28380 LOC_Os10g28410 LOC_Os10g28420 LOC_Os10g28480 LOC_Os10g28530 LOC_Os10g28580
LOC_Os10g28750 LOC_Os10g28770 LOC_Os10g28780 LOC_Os10g28790 LOC_Os10g28820 LOC_Os10g28830 LOC_Os10g28914 LOC_Os10g28950 LOC_Os10g28960 LOC_Os10g28970 LOC_Os10g28990 LOC_Os10g29000 LOC_Os10g29020 LOC_Os10g29040 LOC_Os10g29060 LOC_Os10g29100 LOC_Os10g29150 LOC_Os10g29210 LOC_Os10g29274 LOC_Os10g29320 LOC_Os10g29420 LOC_Os10g29440 LOC_Os10g29460 LOC_Os10g29570 LOC_Os10g29610
LOC_Os10g29650 LOC_Os10g29660 LOC_Os10g29680 LOC_Os10g29690 LOC_Os10g29720 LOC_Os10g29880 LOC_Os10g29920 LOC_Os10g29930 LOC_Os10g30070 LOC_Os10g30100 LOC_Os10g30170 LOC_Os10g30190 LOC_Os10g30200 LOC_Os10g30210 LOC_Os10g30270 LOC_Os10g30300 LOC_Os10g30310 LOC_Os10g30340 LOC_Os10g30420 LOC_Os10g30440 LOC_Os10g30460 LOC_Os10g30490 LOC_Os10g30550 LOC_Os10g30590 LOC_Os10g30610
LOC_Os10g30640 LOC_Os10g30680 LOC_Os10g30719 LOC_Os10g30750 LOC_Os10g30760 LOC_Os10g30860 LOC_Os10g30880 LOC_Os10g30951 LOC_Os10g31030 LOC_Os10g31050 LOC_Os10g31240 LOC_Os10g31280 LOC_Os10g31300 LOC_Os10g31350 LOC_Os10g31360 LOC_Os10g31370 LOC_Os10g31390 LOC_Os10g31520 LOC_Os10g31650 LOC_Os10g31700 LOC_Os10g31740 LOC_Os10g31760 LOC_Os10g31790 LOC_Os10g31810 LOC_Os10g31864
LOC_Os10g31900 LOC_Os10g31970 LOC_Os10g32050 LOC_Os10g32070 LOC_Os10g32100 LOC_Os10g32110 LOC_Os10g32160 LOC_Os10g32190 LOC_Os10g32240 LOC_Os10g32410 LOC_Os10g32420 LOC_Os10g32470 LOC_Os10g32500 LOC_Os10g32550 LOC_Os10g32570 LOC_Os10g32690 LOC_Os10g32700 LOC_Os10g32740 LOC_Os10g32780 LOC_Os10g32790 LOC_Os10g32820 LOC_Os10g32860 LOC_Os10g32880 LOC_Os10g32910 LOC_Os10g32920
LOC_Os10g32940 LOC_Os10g32970 LOC_Os10g33070 LOC_Os10g33104 LOC_Os10g33240 LOC_Os10g33270 LOC_Os10g33275 LOC_Os10g33420 LOC_Os10g33460 LOC_Os10g33530 LOC_Os10g33600 LOC_Os10g33620 LOC_Os10g33700 LOC_Os10g33710 LOC_Os10g33740 LOC_Os10g33770 LOC_Os10g33780 LOC_Os10g33820 LOC_Os10g33840 LOC_Os10g33850 LOC_Os10g33874 LOC_Os10g33910 LOC_Os10g33980 LOC_Os10g33990 LOC_Os10g34010
LOC_Os10g34030 LOC_Os10g34071 LOC_Os10g34170 LOC_Os10g34180 LOC_Os10g34280 LOC_Os10g34390 LOC_Os10g34430 LOC_Os10g34440 LOC_Os10g34450 LOC_Os10g34470 LOC_Os10g34520 LOC_Os10g34540 LOC_Os10g34570 LOC_Os10g34602 LOC_Os10g34670 LOC_Os10g34700 LOC_Os10g34750 LOC_Os10g34770 LOC_Os10g34810 LOC_Os10g34820 LOC_Os10g34884 LOC_Os10g34930 LOC_Os10g35000 LOC_Os10g35010 LOC_Os10g35060
LOC_Os10g35070 LOC_Os10g35090 LOC_Os10g35130 LOC_Os10g35140 LOC_Os10g35160 LOC_Os10g35170 LOC_Os10g35190 LOC_Os10g35230 LOC_Os10g35250 LOC_Os10g35270 LOC_Os10g35280 LOC_Os10g35294 LOC_Os10g35320 LOC_Os10g35424 LOC_Os10g35460 LOC_Os10g35470 LOC_Os10g35550 LOC_Os10g35650 LOC_Os10g35680 LOC_Os10g35720 LOC_Os10g35750 LOC_Os10g35950 LOC_Os10g36020 LOC_Os10g36030 LOC_Os10g36070
LOC_Os10g36090 LOC_Os10g36190 LOC_Os10g36210 LOC_Os10g36229 LOC_Os10g36320 LOC_Os10g36340 LOC_Os10g36390 LOC_Os10g36430 LOC_Os10g36470 LOC_Os10g36480 LOC_Os10g36490 LOC_Os10g36510 LOC_Os10g36580 LOC_Os10g36610 LOC_Os10g36670 LOC_Os10g36680 LOC_Os10g36860 LOC_Os10g37010 LOC_Os10g37060 LOC_Os10g37070 LOC_Os10g37100 LOC_Os10g37220 LOC_Os10g37260 LOC_Os10g37400 LOC_Os10g37410
LOC_Os10g37420 LOC_Os10g37430 LOC_Os10g37468 LOC_Os10g37490 LOC_Os10g37640 LOC_Os10g37650 LOC_Os10g37670 LOC_Os10g37680 LOC_Os10g37700 LOC_Os10g37920 LOC_Os10g37960 LOC_Os10g37980 LOC_Os10g37990 LOC_Os10g38000 LOC_Os10g38040 LOC_Os10g38100 LOC_Os10g38550 LOC_Os10g38660 LOC_Os10g38680 LOC_Os10g38760 LOC_Os10g38770 LOC_Os10g38850 LOC_Os10g38920 LOC_Os10g38930 LOC_Os10g38970
LOC_Os10g39084 LOC_Os10g39190 LOC_Os10g39310 LOC_Os10g39460 LOC_Os10g39480 LOC_Os10g39489 LOC_Os10g39510 LOC_Os10g39530 LOC_Os10g39640 LOC_Os10g39730 LOC_Os10g39740 LOC_Os10g39744 LOC_Os10g39790 LOC_Os10g39800 LOC_Os10g39830 LOC_Os10g39880 LOC_Os10g39900 LOC_Os10g39932 LOC_Os10g39990 LOC_Os10g40010 LOC_Os10g40060 LOC_Os10g40070 LOC_Os10g40080 LOC_Os10g40090 LOC_Os10g40100
LOC_Os10g40120 LOC_Os10g40200 LOC_Os10g40210 LOC_Os10g40220 LOC_Os10g40240 LOC_Os10g40280 LOC_Os10g40390 LOC_Os10g40410 LOC_Os10g40450 LOC_Os10g40490 LOC_Os10g40540 LOC_Os10g40550 LOC_Os10g40555 LOC_Os10g40559 LOC_Os10g40580 LOC_Os10g40584 LOC_Os10g40600 LOC_Os10g40610 LOC_Os10g40780 LOC_Os10g40790 LOC_Os10g40920 LOC_Os10g41000 LOC_Os10g41030 LOC_Os10g41050 LOC_Os10g41083
LOC_Os10g41090 LOC_Os10g41110 LOC_Os10g41150 LOC_Os10g41190 LOC_Os10g41220 LOC_Os10g41270 LOC_Os10g41340 LOC_Os10g41390 LOC_Os10g41420 LOC_Os10g41440 LOC_Os10g41450 LOC_Os10g41470 LOC_Os10g41510 LOC_Os10g41590 LOC_Os10g41670 LOC_Os10g41730 LOC_Os10g41740 LOC_Os10g41770 LOC_Os10g41790 LOC_Os10g41810 LOC_Os10g41850 LOC_Os10g41880 LOC_Os10g41940 LOC_Os10g42060 LOC_Os10g42080
LOC_Os10g42090 LOC_Os10g42100 LOC_Os10g42170 LOC_Os10g42210 LOC_Os10g42320 LOC_Os10g42404 LOC_Os10g42439 LOC_Os10g42480 LOC_Os10g42500 LOC_Os10g42520 LOC_Os10g42540 LOC_Os10g42730 LOC_Os10g42760 LOC_Os10g42800 LOC_Os10g42860 LOC_Os10g42950 LOC_Os10g42970 LOC_Os10g42980 LOC_Os11g01010 LOC_Os11g01030 LOC_Os11g01074 LOC_Os11g01180 LOC_Os11g01210 LOC_Os11g01350 LOC_Os11g01390
LOC_Os11g01420 LOC_Os11g01520 LOC_Os11g01540 LOC_Os11g01594 LOC_Os11g01700 LOC_Os11g01710 LOC_Os11g01720 LOC_Os11g01880 LOC_Os11g01890 LOC_Os11g02000 LOC_Os11g02020 LOC_Os11g02090 LOC_Os11g02230 LOC_Os11g02480 LOC_Os11g02490 LOC_Os11g02640 LOC_Os11g02650 LOC_Os11g02660 LOC_Os11g02680 LOC_Os11g02700 LOC_Os11g02710 LOC_Os11g02740 LOC_Os11g02760 LOC_Os11g02800 LOC_Os11g02810
LOC_Os11g02830 LOC_Os11g03140 LOC_Os11g03200 LOC_Os11g03320 LOC_Os11g03400 LOC_Os11g03410 LOC_Os11g03460 LOC_Os11g03470 LOC_Os11g03530 LOC_Os11g03570 LOC_Os11g03670 LOC_Os11g03720 LOC_Os11g03840 LOC_Os11g03910 LOC_Os11g03920 LOC_Os11g03940 LOC_Os11g04020 LOC_Os11g04050 LOC_Os11g04060 LOC_Os11g04070 LOC_Os11g04090 LOC_Os11g04270 LOC_Os11g04274 LOC_Os11g04295 LOC_Os11g04370
LOC_Os11g04470 LOC_Os11g04500 LOC_Os11g04570 LOC_Os11g04590 LOC_Os11g04650 LOC_Os11g04660 LOC_Os11g04730 LOC_Os11g04740 LOC_Os11g04750 LOC_Os11g04760 LOC_Os11g04890 LOC_Os11g04900 LOC_Os11g04940 LOC_Os11g04954 LOC_Os11g04960 LOC_Os11g05130 LOC_Os11g05170 LOC_Os11g05180 LOC_Os11g05260 LOC_Os11g05280 LOC_Os11g05300 LOC_Os11g05310 LOC_Os11g05360 LOC_Os11g05370 LOC_Os11g05420
LOC_Os11g05440 LOC_Os11g05450 LOC_Os11g05556 LOC_Os11g05562 LOC_Os11g05570 LOC_Os11g05590 LOC_Os11g05630 LOC_Os11g05710 LOC_Os11g05730 LOC_Os11g05850 LOC_Os11g05930 LOC_Os11g05940 LOC_Os11g05970 LOC_Os11g05980 LOC_Os11g06010 LOC_Os11g06030 LOC_Os11g06040 LOC_Os11g06070 LOC_Os11g06090 LOC_Os11g06170 LOC_Os11g06200 LOC_Os11g06220 LOC_Os11g06230 LOC_Os11g06290 LOC_Os11g06310
LOC_Os11g06330 LOC_Os11g06350 LOC_Os11g06520 LOC_Os11g06590 LOC_Os11g06670 LOC_Os11g06690 LOC_Os11g06710 LOC_Os11g06750 LOC_Os11g06770 LOC_Os11g06850 LOC_Os11g06940 LOC_Os11g06950 LOC_Os11g06970 LOC_Os11g07010 LOC_Os11g07030 LOC_Os11g07050 LOC_Os11g07070 LOC_Os11g07090 LOC_Os11g07124 LOC_Os11g07230 LOC_Os11g07300 LOC_Os11g07320 LOC_Os11g07330 LOC_Os11g07340 LOC_Os11g07420
